Organism: Gavia stellata. Proteins placed by automatic annotation (unreviewed entries).

Other members. Genes: N328_08604 (A0A093FXK1)

Pathway: L-lysine degradation via saccharopine pathway (amino-acid degradation) in Gavia stellata.
